One subsystem of EMBL GEMs Corynebacterium freneyi DNF00450, a genome-scale metabolic model of Corynebacterium freneyi DNF00450: 17 reactions and 23 genes.
The model file names no subsystems; reactions are grouped by the subsystem or pathway that their identifiers have in BiGG, VMH, KEGG or MetaCyc, so a group may be only a fragment of its pathway.

1. Cytochrome oxidase bd (ubiquinol-8: 2 protons)
   2 H+ [cytosol] + 0.5 O2 [cytosol] + Ubiquinol-8 [cytosol] → H2O [cytosol] + Ubiquinone-8 [cytosol] + 2 H+ [extracellular space]
   Genes: WP_035122751.1 and WP_052054309.1 and WP_084082836.1 and WP_084082842.1

2. L-Lactate dehydrogenase (ubiquinone), EC 1.1.2.3
   L-Lactate + Ubiquinone-8 → Pyruvate + Ubiquinol-8  (cytosol)
   Genes: WP_035123351.1 and WP_035123353.1 and WP_035123355.1

3. Pyruvate oxidase
   H2O + Pyruvate + Ubiquinone-8 → Acetate + CO2 + Ubiquinol-8  (cytosol)
   Genes: WP_035119763.1

4. L-Lactate dehydrogenase (menaquinone), EC 1.1.2.3
   L-Lactate + Menaquinone 8 → Menaquinol 8 + Pyruvate  (cytosol)
   Genes: WP_035123351.1 and WP_035123353.1 and WP_035123355.1

5. NADH dehydrogenase (demethylmenaquinone-8 & 3 protons) (periplasm), EC 1.6.5.3
   2-Demethylmenaquinone 8 [cytosol] + 4 H+ [cytosol] + Nicotinamide adenine dinucleotide - reduced [cytosol] → 2-Demethylmenaquinol 8 [cytosol] + Nicotinamide adenine dinucleotide [cytosol] + 3 H+ [periplasm]

6. NADH dehydrogenase (ubiquinone-8 )
   H+ + Nicotinamide adenine dinucleotide - reduced + Ubiquinone-8 → Nicotinamide adenine dinucleotide + Ubiquinol-8  (cytosol)
   Genes: WP_035123697.1

7. NADPH Quinone Reductase (Ubiquinone-8)
   H+ + Nicotinamide adenine dinucleotide phosphate - reduced + Ubiquinone-8 → Nicotinamide adenine dinucleotide phosphate + Ubiquinol-8  (cytosol)
   Genes: WP_035124050.1

8. NAD transhydrogenase, EC 1.6.1.3
   Nicotinamide adenine dinucleotide + Nicotinamide adenine dinucleotide phosphate - reduced → Nicotinamide adenine dinucleotide - reduced + Nicotinamide adenine dinucleotide phosphate  (cytosol)
   Genes: WP_035121040.1 and WP_052054053.1

9. QRr
   H+ + Nicotinamide adenine dinucleotide phosphate - reduced + Ubiquinone → Nicotinamide adenine dinucleotide phosphate + Ubiquinol  (cytosol)
   Genes: WP_035122196.1

10. NAD(P) transhydrogenase, EC 1.6.1.1
   Nicotinamide adenine dinucleotide - reduced [cytosol] + Nicotinamide adenine dinucleotide phosphate [cytosol] + 2 H+ [extracellular space] → 2 H+ [cytosol] + Nicotinamide adenine dinucleotide [cytosol] + Nicotinamide adenine dinucleotide phosphate - reduced [cytosol]
   Genes: WP_035121040.1 and WP_052054053.1

11. NAD(P) transhydrogenase (periplasm), EC 1.6.1.1
   Nicotinamide adenine dinucleotide - reduced [cytosol] + Nicotinamide adenine dinucleotide phosphate [cytosol] + 2 H+ [periplasm] → 2 H+ [cytosol] + Nicotinamide adenine dinucleotide [cytosol] + Nicotinamide adenine dinucleotide phosphate - reduced [cytosol]
   Genes: WP_035121040.1 and WP_052054053.1

12. Thioredoxin reductase (NADPH), EC 1.8.1.9
   H+ + Nicotinamide adenine dinucleotide phosphate - reduced + Oxidized thioredoxin → Nicotinamide adenine dinucleotide phosphate + Reduced thioredoxin  (cytosol)
   Genes: WP_035121643.1 or WP_084082555.1 or WP_084082723.1

13. Cytochrome b6/f complex periplasm
   2 H+ [cytosol] + 2 Plastocyanin(Cu2+) [periplasm] + Plastoquinol [periplasm] → 4 H+ [periplasm] + 2 Plastocyanin(Cu+) [periplasm] + Plastoquinone [periplasm]

14. Cytochrome c oxidase, synechocystis (2 protons periplasm)
   4 H+ [cytosol] + 0.5 O2 [periplasm] + 2 Plastocyanin(Cu+) [periplasm] → 2 H+ [periplasm] + H2O [periplasm] + 2 Plastocyanin(Cu2+) [periplasm]

15. NAD(P)H dehydrogenase (plastoquinone-8 & 3 protons) (periplasm)
   4 H+ [cytosol] + Nicotinamide adenine dinucleotide - reduced [cytosol] + Plastoquinone [periplasm] → Nicotinamide adenine dinucleotide [cytosol] + 3 H+ [periplasm] + Plastoquinol [periplasm]

16. CYO1a
   2 H+ [cytosol] + 2 Ferricytochrome c [cytosol] + Ubiquinol [cytosol] → 2 H+ [extracellular space] + 2 Ferrocytochrome c C42H53FeN8O6S2 [cytosol] + Ubiquinone [cytosol]
   Genes: WP_035123231.1 and WP_035123233.1 and WP_035123235.1

17. CYO1b
   0.5 O2 + 2 Ferrocytochrome c C42H53FeN8O6S2 → H2O + 2 Ferricytochrome c  (cytosol)
   Genes: WP_035120143.1 and WP_035123223.1 and WP_084082892.1 and WP_084082962.1

Subsystem: Oxidative Phosphorylation